# Virion - Flavivirus and Alphavirus - Haliaeetus leucocephalus (bald eagle)
KEGG pathway hle03264
Organism: Haliaeetus leucocephalus (bald eagle) (Eukaryotes > Animals > Birds > Accipitriformes)
The steps and any description are KEGG's general ones. This genome's genes are matched to them by orthology.
Only part of this genome's gene assignments is listed here.
Class: Genetic Information Processing > Information processing in viruses

## Genes
  TYRO3 (104839659): tyrosine-protein kinase receptor TYRO3 [K05116; EC 2.7.10.1]
  104832586: C-type lectin domain family 4 member L/M [K06563]
  PHB1 (104842854): prohibitin 1 [K17080]
  MXRA8 (104837944): matrix remodeling-associated protein 8 [K24402]
